One subsystem of EMBL GEMs Spiroplasma citri R8 A2, a genome-scale metabolic model of Spiroplasma citri R8 A2: 4 reactions and 2 genes.
The model file names no subsystems; reactions are grouped by the subsystem or pathway that their identifiers have in BiGG, VMH, KEGG or MetaCyc, so a group may be only a fragment of its pathway.

reaction | equation | compartment | EC | gene rule | PMID
Alanyl aminopeptidase (cys-gly) | Cys-Gly + H2O -> L-Cysteine + Glycine | cytosol | 3.4.13.18 | SCITRI_RS08305 | -
3',5'-bisphosphate nucleotidase | H2O + Adenosine 3',5'-bisphosphate -> AMP + Phosphate | cytosol | 3.1.3.7 | - | -
Sulfate adenyltransferase | ATP + GTP + H2O + Sulfate -> Adenosine 5'-phosphosulfate + GDP + Phosphate + Diphosphate | cytosol | 2.7.7.4 | tuf | -
Adenylyl-sulfate kinase | Adenosine 5'-phosphosulfate + ATP -> ADP + H+ + 3'-Phosphoadenylyl sulfate | cytosol | 2.7.1.25 | - | -

Subsystem: Cysteine Metabolism